KBase model GCF_000725425.1: Glycerophospholipid metabolism
Organism: Palaeococcus pacificus DY20341
62 reactions and 4 genes.
The model file names no subsystems; reactions are grouped by the subsystem or pathway that their identifiers have in BiGG, VMH, KEGG or MetaCyc, so a group may be only a fragment of its pathway.

1. Lysophospholipase L1 (2-acylglycerophosphoethanolamine, n-C16:1) (periplasm) (rxn08807_c0), EC 3.1.1.5
   H2O + 1-Acyl-sn-glycero-3-phosphoethanolamine hexadec-9-enoyl ⇌ H+ + Glycerophosphoethanolamine + hexadecenoate  (cytosol)
   Genes: PAP_RS05320

2. Lysophospholipase L2 (2-acylglycerophosphoethanolamine, n-C12:0) (rxn08838_c0), EC 3.1.1.5
   H2O + 2-Acyl-sn-glycero-3-phosphoethanolamine dodecanoyl ⇌ H+ + Glycerophosphoethanolamine + ddca  (cytosol)
   Genes: PAP_RS05320

3. Lysophospholipase L1 (2-acylglycerophosphoethanolamine, n-C18:1) (periplasm) (rxn08809_c0), EC 3.1.1.5
   H2O + L-2-Lysophosphatidylethanolamine ⇌ H+ + Glycerophosphoethanolamine + octadecenoate  (cytosol)
   Genes: PAP_RS05320

4. Lysophospholipase L2 (2-acylglycerophosphoethanolamine, n-C16:0) (rxn08841_c0), EC 3.1.1.5
   H2O + 2-Acyl-sn-glycero-3-phosphoethanolamine (n-C16:0) ⇌ H+ + Palmitate + Glycerophosphoethanolamine  (cytosol)
   Genes: PAP_RS05320

5. Lysophospholipase L1 (2-acylglycerophosphotidate, n-C16:0) (periplasm) (rxn08799_c0), EC 3.1.1.5
   H2O + 1-hexadecanoyl-sn-glycerol 3-phosphate ⇌ 2 H+ + Glycerol-3-phosphate + Palmitate  (cytosol)
   Genes: PAP_RS05320

6. Lysophospholipase L2 (2-acylglycerophosphotidate, n-C12:0) (rxn08817_c0), EC 3.1.1.5
   H2O + 2-dodecanoyl-sn-glycerol 3-phosphate ⇌ 2 H+ + Glycerol-3-phosphate + ddca  (cytosol)
   Genes: PAP_RS05320

7. Lysophospholipase L1 (2-acylglycerophosphotidate, n-C12:0) (periplasm) (rxn08796_c0), EC 3.1.1.5
   H2O + 1-dodecanoyl-sn-glycerol 3-phosphate ⇌ H+ + Glycerol-3-phosphate + ddca  (cytosol)
   Genes: PAP_RS05320

8. Lysophospholipase L2 (2-acylglycerophosphotidate, n-C18:1) (rxn08823_c0), EC 3.1.1.5
   H2O + 2-octadec-11-enoyl-sn-glycerol 3-phosphate ⇌ 2 H+ + Glycerol-3-phosphate + octadecenoate  (cytosol)
   Genes: PAP_RS05320

9. Glycerophosphodiester phosphodiesterase (Glycerophosphoglycerol) (rxn08669_c0), EC 3.1.4.46
   H2O + Glycerophosphoglycerol ⇌ H+ + Glycerol-3-phosphate + Glycerol  (cytosol)
   Genes: PAP_RS02565

10. Lysophospholipase L1 (2-acylglycerophosphotidate, n-C18:1) (periplasm) (rxn08802_c0), EC 3.1.1.5
   H2O + 1-octadec-11-enoyl-sn-glycerol 3-phosphate ⇌ 2 H+ + Glycerol-3-phosphate + octadecenoate  (cytosol)
   Genes: PAP_RS05320

11. Phosphatidylglycerol synthase (n-C16:0) (rxn09111_c0), EC 2.7.8.5
   Glycerol-3-phosphate + CDP-1,2-dihexadecanoylglycerol ⇌ CMP + Phosphatidylglycerophosphate dihexadecanoyl  (cytosol)
   Genes: pgsA [PAP_RS07115]

12. Phosphatidylglycerol synthase (n-C18:1) (rxn09114_c0), EC 2.7.8.5
   Glycerol-3-phosphate + CDP-1,2-dioctadec-11-enoylglycerol ⇌ CMP + Phosphatidylglycerophosphate dioctadec-11-enoyl  (cytosol)
   Genes: pgsA [PAP_RS07115]

13. Lysophospholipase L2 (2-acylglycerophosphotidate, n-C18:0) (rxn08822_c0), EC 3.1.1.5
   H2O + 2-octadecanoyl-sn-glycerol 3-phosphate ⇌ 2 H+ + Glycerol-3-phosphate + ocdca  (cytosol)
   Genes: PAP_RS05320

14. Lysophospholipase L1 (2-acylglycerophosphotidate, n-C18:0) (periplasm) (rxn08801_c0), EC 3.1.1.5
   H2O + 1-octadecanoyl-sn-glycerol 3-phosphate ⇌ H+ + Glycerol-3-phosphate + ocdca  (cytosol)
   Genes: PAP_RS05320

15. Lysophospholipase L2 (2-acylglycerophosphotidate, n-C16:1) (rxn08821_c0), EC 3.1.1.5
   H2O + 2-hexadec-9-enoyl-sn-glycerol 3-phosphate ⇌ 2 H+ + Glycerol-3-phosphate + hexadecenoate  (cytosol)
   Genes: PAP_RS05320

16. Phosphatidylglycerol synthase (n-C18:0) (rxn09113_c0), EC 2.7.8.5
   Glycerol-3-phosphate + CDP-1,2-dioctadecanoylglycerol ⇌ CMP + Phosphatidylglycerophosphate dioctadecanoyl  (cytosol)
   Genes: pgsA [PAP_RS07115]

17. Lysophospholipase L2 (2-acylglycerophosphotidate, n-C16:0) (rxn08820_c0), EC 3.1.1.5
   H2O + 2-hexadecanoyl-sn-glycerol 3-phosphate ⇌ 2 H+ + Glycerol-3-phosphate + Palmitate  (cytosol)
   Genes: PAP_RS05320

18. Phosphatidylglycerol synthase (n-C14:1) (rxn09110_c0), EC 2.7.8.5
   Glycerol-3-phosphate + CDP-1,2-ditetradec-7-enoylglycerol ⇌ CMP + Phosphatidylglycerophosphate ditetradec-7-enoyl  (cytosol)
   Genes: pgsA [PAP_RS07115]

19. sn-Glycero-3-phosphoethanolamine glycerophosphohydrolase (rxn01073_c0), EC 3.1.4.2, 3.1.4.46
   H2O + Glycerophosphoethanolamine ⇌ H+ + Glycerol-3-phosphate + Aminoethanol  (cytosol)
   Genes: PAP_RS02565

20. Lysophospholipase L2 (2-acylglycerophosphotidate, n-C14:0) (rxn08818_c0), EC 3.1.1.5
   H2O + 2-tetradecanoyl-sn-glycerol 3-phosphate ⇌ 2 H+ + Glycerol-3-phosphate + Myristic acid  (cytosol)
   Genes: PAP_RS05320

21. Phosphatidylglycerol synthase (n-C14:0) (rxn09109_c0), EC 2.7.8.5
   Glycerol-3-phosphate + CDP-1,2-ditetradecanoylglycerol ⇌ CMP + Phosphatidylglycerophosphate ditetradecanoyl  (cytosol)
   Genes: pgsA [PAP_RS07115]

22. Lysophospholipase L1 (2-acylglycerophosphotidate, n-C16:1) (periplasm) (rxn08800_c0), EC 3.1.1.5
   H2O + 1-hexadec-9-enoyl-sn-glycerol 3-phosphate ⇌ 2 H+ + Glycerol-3-phosphate + hexadecenoate  (cytosol)
   Genes: PAP_RS05320

23. Lysophospholipase L1 (2-acylglycerophosphotidate, n-C14:0) (periplasm) (rxn08797_c0), EC 3.1.1.5
   H2O + 1-tetradecanoyl-sn-glycerol 3-phosphate ⇌ H+ + Glycerol-3-phosphate + Myristic acid  (cytosol)
   Genes: PAP_RS05320

24. Phosphatidylglycerol synthase (n-C12:0) (rxn09108_c0), EC 2.7.8.5
   Glycerol-3-phosphate + CDP-1,2-didodecanoylglycerol ⇌ CMP + Phosphatidylglycerophosphate didodecanoyl  (cytosol)
   Genes: pgsA [PAP_RS07115]

25. Phosphatidylglycerol synthase (n-C16:1) (rxn09112_c0), EC 2.7.8.5
   Glycerol-3-phosphate + CDP-1,2-dihexadec-9-enoylglycerol ⇌ CMP + Phosphatidylglycerophosphate dihexadec-9-enoyl  (cytosol)
   Genes: pgsA [PAP_RS07115]

26. Lysophospholipase L2 (2-acylglycerophosphoethanolamine, n-C14:0) (rxn08839_c0), EC 3.1.1.5
   H2O + 2-Acyl-sn-glycero-3-phosphoethanolamine tetradecanoyl ⇌ H+ + Glycerophosphoethanolamine + Myristic acid  (cytosol)
   Genes: PAP_RS05320

27. Lysophospholipase L2 (2-acylglycerophosphoethanolamine, n-C18:1) (rxn08844_c0), EC 3.1.1.5
   H2O + 2-Acyl-sn-glycero-3-phosphoethanolamine octadec-11-enoyl ⇌ H+ + Glycerophosphoethanolamine + octadecenoate  (cytosol)
   Genes: PAP_RS05320

28. Lysophospholipase L2 (2-acylglycerophosphoethanolamine, n-C18:0) (rxn08843_c0), EC 3.1.1.5
   H2O + 2-Acyl-sn-glycero-3-phosphoethanolamine (n-C18:0) ⇌ H+ + Glycerophosphoethanolamine + ocdca  (cytosol)
   Genes: PAP_RS05320

29. Lysophospholipase L1 (2-acylglycerophosphoethanolamine, n-C14:0) (periplasm) (rxn08804_c0), EC 3.1.1.5
   H2O + 1-Acyl-sn-glycero-3-phosphoethanolamine tetradecanoyl ⇌ H+ + Glycerophosphoethanolamine + Myristic acid  (cytosol)
   Genes: PAP_RS05320

30. Lysophospholipase L1 (2-acylglycerophosphoethanolamine, n-C12:0) (periplasm) (rxn08803_c0), EC 3.1.1.5
   H2O + 1-Acyl-sn-glycero-3-phosphoethanolamine dodecanoyl ⇌ H+ + Glycerophosphoethanolamine + ddca  (cytosol)
   Genes: PAP_RS05320

31. Lysophospholipase L1 (2-acylglycerophosphoethanolamine, n-C16:0) (periplasm) (rxn08806_c0), EC 3.1.1.5
   H2O + 1-Acyl-sn-glycero-3-phosphoethanolamine hexadecanoyl ⇌ H+ + Palmitate + Glycerophosphoethanolamine  (cytosol)
   Genes: PAP_RS05320

32. Lysophospholipase L1 (2-acylglycerophosphoglycerol, n-C16:0) (periplasm) (rxn08813_c0), EC 3.1.1.5
   H2O + 1-Acyl-sn-glycero-3-phosphoglycerol hexadecanoyl ⇌ H+ + Palmitate + Glycerophosphoglycerol  (cytosol)
   Genes: PAP_RS05320

33. Lysophospholipase L2 (2-acylglycerophosphoglycerol, n-C16:0) (rxn08848_c0), EC 3.1.1.5
   H2O + 2-Acyl-sn-glycero-3-phosphoglycerol hexadecanoyl ⇌ H+ + Palmitate + Glycerophosphoglycerol  (cytosol)
   Genes: PAP_RS05320

34. Lysophospholipase L1 (2-acylglycerophosphoglycerol, n-C16:1) (periplasm) (rxn08814_c0), EC 3.1.1.5
   H2O + 1-Acyl-sn-glycero-3-phosphoglycerol hexadec-9-enoyl ⇌ H+ + Glycerophosphoglycerol + hexadecenoate  (cytosol)
   Genes: PAP_RS05320

35. Lysophospholipase L2 (2-acylglycerophosphoglycerol, n-C12:0) (rxn08845_c0), EC 3.1.1.5
   H2O + 2-Acyl-sn-glycero-3-phosphoglycerol dodecanoyl ⇌ H+ + ddca + Glycerophosphoglycerol  (cytosol)
   Genes: PAP_RS05320

36. Lysophospholipase L1 (2-acylglycerophosphoglycerol, n-C12:0) (periplasm) (rxn08810_c0), EC 3.1.1.5
   H2O + 1-Acyl-sn-glycero-3-phosphoglycerol dodecanoyl ⇌ H+ + ddca + Glycerophosphoglycerol  (cytosol)
   Genes: PAP_RS05320

37. Lysophospholipase L1 (2-acylglycerophosphoglycerol, n-C18:0) (periplasm) (rxn08815_c0), EC 3.1.1.5
   H2O + 1-Acyl-sn-glycero-3-phosphoglycerol octadecanoyl ⇌ H+ + ocdca + Glycerophosphoglycerol  (cytosol)
   Genes: PAP_RS05320

38. Lysophospholipase L2 (2-acylglycerophosphoglycerol, n-C18:0) (rxn08850_c0), EC 3.1.1.5
   H2O + 2-Acyl-sn-glycero-3-phosphoglycerol octadecanoyl ⇌ H+ + ocdca + Glycerophosphoglycerol  (cytosol)
   Genes: PAP_RS05320

39. Phospholipase A1 (phosphatidylglycerol, n-C18:0) (periplasm) (rxn09142_c0), EC 3.1.1.32
   H+ + ocdca + 2-Acyl-sn-glycero-3-phosphoglycerol octadecanoyl → H2O + Phosphatidylglycerol dioctadecanoyl  (cytosol)

40. Phospholipase A2 (phosphatidylethanolamine, n-C18:0) (periplasm) (rxn09156_c0), EC 3.1.1.4
   3 H+ + ocdca + L-2-Lysophosphatidylethanolamine → H2O + phosphatidylethanolamine dioctadecanoyl  (cytosol)

41. Lysophospholipase L1 (2-acylglycerophosphoglycerol, n-C14:1) (periplasm) (rxn08812_c0), EC 3.1.1.5
   H2O + 1-Acyl-sn-glycero-3-phosphoglycerol tetradec-7-enoyl ⇌ H+ + Glycerophosphoglycerol + tetradecenoate  (cytosol)
   Genes: PAP_RS05320

42. Lysophospholipase L2 (2-acylglycerophosphoglycerol, n-C14:0) (rxn08846_c0), EC 3.1.1.5
   H2O + 2-Acyl-sn-glycero-3-phosphoglycerol tetradecanoyl ⇌ H+ + Glycerophosphoglycerol + Myristic acid  (cytosol)
   Genes: PAP_RS05320

43. Lysophospholipase L2 (2-acylglycerophosphoglycerol, n-C18:1) (rxn08851_c0), EC 3.1.1.5
   H2O + 2-Acyl-sn-glycero-3-phosphoglycerol octadec-11-enoyl ⇌ H+ + Glycerophosphoglycerol + octadecenoate  (cytosol)
   Genes: PAP_RS05320

44. Lysophospholipase L1 (2-acylglycerophosphoglycerol, n-C14:0) (periplasm) (rxn08811_c0), EC 3.1.1.5
   H2O + 1-Acyl-sn-glycero-3-phosphoglycerol tetradecanoyl ⇌ H+ + Glycerophosphoglycerol + Myristic acid  (cytosol)
   Genes: PAP_RS05320

45. Lysophospholipase L1 (2-acylglycerophosphoglycerol, n-C18:1) (periplasm) (rxn08816_c0), EC 3.1.1.5
   H2O + 1-Acyl-sn-glycero-3-phosphoglycerol octadec-11-enoyl ⇌ H+ + Glycerophosphoglycerol + octadecenoate  (cytosol)
   Genes: PAP_RS05320

46. Lysophospholipase L2 (2-acylglycerophosphoglycerol, n-C16:1) (rxn08849_c0), EC 3.1.1.5
   H2O + 2-Acyl-sn-glycero-3-phosphoglycerol hexadec-9-enoyl ⇌ H+ + Glycerophosphoglycerol + hexadecenoate  (cytosol)
   Genes: PAP_RS05320

47. Lysophospholipase L2 (2-acylglycerophosphoethanolamine, n-C16:1) (rxn08842_c0), EC 3.1.1.5
   H2O + 2-Acyl-sn-glycero-3-phosphoethanolamine hexadec-9-enoyl ⇌ H+ + Glycerophosphoethanolamine + hexadecenoate  (cytosol)
   Genes: PAP_RS05320

48. Lysophospholipase L1 (2-acylglycerophosphoethanolamine, n-C14:1) (periplasm) (rxn08805_c0), EC 3.1.1.5
   H2O + 1-Acyl-sn-glycero-3-phosphoethanolamine tetradec-7-enoyl ⇌ H+ + Glycerophosphoethanolamine + tetradecenoate  (cytosol)
   Genes: PAP_RS05320

49. CDP-diacylglycerol synthetase (n-C14:1) (rxn08308_c0), EC 2.7.7.41
   CTP + 1,2-ditetradec-7-enoyl-sn-glycerol 3-phosphate ⇌ PPi + H+ + CDP-1,2-ditetradec-7-enoylglycerol  (cytosol)
   Genes: PAP_RS07720

50. sn-Glycero-3-phosphocholine glycerophosphohydrolase (rxn00758_c0), EC 3.1.4.2, 3.1.4.46
   H2O + Glycerophosphocholine → H+ + Glycerol-3-phosphate + Choline  (cytosol)
   Genes: PAP_RS02565

51. CDP-diacylglycerol synthetase (n-C18:0) (rxn08311_c0), EC 2.7.7.41
   CTP + 1,2-dioctadecanoyl-sn-glycerol 3-phosphate ⇌ PPi + H+ + CDP-1,2-dioctadecanoylglycerol  (cytosol)
   Genes: PAP_RS07720

52. Lysophospholipase L1 (2-acylglycerophosphotidate, n-C14:1) (periplasm) (rxn08798_c0), EC 3.1.1.5
   H2O + 1-tetradec-7-enoyl-sn-glycerol 3-phosphate → 2 H+ + Glycerol-3-phosphate + tetradecenoate  (cytosol)
   Genes: PAP_RS05320

53. CDP-diacylglycerol synthetase (n-C12:0) (rxn08306_c0), EC 2.7.7.41
   CTP + 1,2-didodecanoyl-sn-glycerol 3-phosphate ⇌ PPi + H+ + CDP-1,2-didodecanoylglycerol  (cytosol)
   Genes: PAP_RS07720

54. CDP-diacylglycerol synthetase (n-C16:1) (rxn08310_c0), EC 2.7.7.41
   CTP + 1,2-dihexadec-9-enoyl-sn-glycerol 3-phosphate ⇌ PPi + H+ + CDP-1,2-dihexadec-9-enoylglycerol  (cytosol)
   Genes: PAP_RS07720

55. Lysophospholipase L2 (2-acylglycerophosphoglycerol, n-C14:1) (rxn08847_c0), EC 3.1.1.5
   H2O + 2-Acyl-sn-glycero-3-phosphoglycerol tetradec-7-enoyl → H+ + Glycerophosphoglycerol + tetradecenoate  (cytosol)
   Genes: PAP_RS05320

56. Lysophospholipase L2 (2-acylglycerophosphoethanolamine, n-C14:1) (rxn08840_c0), EC 3.1.1.5
   H2O + 2-Acyl-sn-glycero-3-phosphoethanolamine tetradec-7-enoyl → H+ + Glycerophosphoethanolamine + tetradecenoate  (cytosol)
   Genes: PAP_RS05320

57. CDP-diacylglycerol synthetase (n-C18:1) (rxn08312_c0), EC 2.7.7.41
   CTP + 1,2-dioctadec-11-enoyl-sn-glycerol 3-phosphate ⇌ PPi + H+ + CDP-1,2-dioctadec-11-enoylglycerol  (cytosol)
   Genes: PAP_RS07720

58. CDP-diacylglycerol synthetase (n-C16:0) (rxn08309_c0), EC 2.7.7.41
   CTP + 1,2-dihexadecanoyl-sn-glycerol 3-phosphate ⇌ PPi + H+ + CDP-1,2-dihexadecanoylglycerol  (cytosol)
   Genes: PAP_RS07720

59. Lysophospholipase L1 (2-acylglycerophosphoethanolamine, n-C18:0) (periplasm) (rxn08808_c0), EC 3.1.1.5
   H2O + H+ + L-2-Lysophosphatidylethanolamine → Glycerophosphoethanolamine + ocdca  (cytosol)
   Genes: PAP_RS05320

60. Lysophospholipase L2 (2-acylglycerophosphotidate, n-C14:1) (rxn08819_c0), EC 3.1.1.5
   H2O + 2-tetradec-7-enoyl-sn-glycerol 3-phosphate → 2 H+ + Glycerol-3-phosphate + tetradecenoate  (cytosol)
   Genes: PAP_RS05320

61. CDP-diacylglycerol synthetase (n-C14:0) (rxn08307_c0), EC 2.7.7.41
   CTP + 1,2-ditetradecanoyl-sn-glycerol 3-phosphate ⇌ PPi + H+ + CDP-1,2-ditetradecanoylglycerol  (cytosol)
   Genes: PAP_RS07720

62. sn-Glycerol-3-phosphate:NAD+ 2-oxidoreductase (rxn00611_c0), EC 1.1.1.8, 1.1.1.94
   NADH + H+ + Glycerone-phosphate → NAD + Glycerol-3-phosphate  (cytosol)